Siroheme biosynthesis in Erwinia typographi

Class: Porphyrin-containing compound metabolism. Proteins placed by automatic annotation (unreviewed entries).

Sub-pathway: precorrin-2 from uroporphyrinogen III
Step 1 of 1: uroporphyrinogen-III C-methyltransferase (EC 2.1.1.107); precorrin-2 dehydrogenase (EC 1.3.1.76); sirohydrochlorin ferrochelatase (EC 4.99.1.4). Genes: cysG (NG99_17250, A0A0A3YZY4), cysG (NG99_11590, A0A0A3Z346)
  uroporphyrinogen III + 2 S-adenosyl-L-methionine = precorrin-2 + 2 S-adenosyl-L-homocysteine + H(+) [RHEA:32459]
  precorrin-2 + NAD(+) = sirohydrochlorin + NADH + 2 H(+) [RHEA:15613]
  siroheme + 2 H(+) = sirohydrochlorin + Fe(2+) [RHEA:24360]
